L-lysine biosynthesis via DAP pathway in Alkalimonas amylolytica

Class: Amino-acid biosynthesis. Proteins placed by automatic annotation (unreviewed entries).

Sub-pathway: (S)-tetrahydrodipicolinate from L-aspartate
Step 1 of 4: aspartate kinase (EC 2.7.2.4). Genes: SAMN04488051_103124 (A0A1H4B1M2)
  L-aspartate + ATP = 4-phospho-L-aspartate + ADP [RHEA:23776]
Step 1 of 4: aspartate kinase (EC 2.7.2.4); homoserine dehydrogenase (EC 1.1.1.3). Genes: SAMN04488051_101174 (A0A1H3XAY1)
  L-aspartate + ATP = 4-phospho-L-aspartate + ADP [RHEA:23776]
  L-homoserine + NADP(+) = L-aspartate 4-semialdehyde + NADPH + H(+) [RHEA:15761]
  L-homoserine + NAD(+) = L-aspartate 4-semialdehyde + NADH + H(+) [RHEA:15757]
Step 2 of 4: aspartate-semialdehyde dehydrogenase (EC 1.2.1.11). Genes: asd (SAMN04488051_10946, A0A1H4F6W5)
  L-aspartate 4-semialdehyde + phosphate + NADP(+) = 4-phospho-L-aspartate + NADPH + H(+) [RHEA:24284]
Step 3 of 4: 4-hydroxy-tetrahydrodipicolinate synthase (EC 4.3.3.7). Genes: dapA (SAMN04488051_103118, A0A1H4B1C0)
  L-aspartate 4-semialdehyde + pyruvate = (2S,4S)-4-hydroxy-2,3,4,5-tetrahydrodipicolinate + H2O + H(+) [RHEA:34171]
Step 4 of 4: 4-hydroxy-tetrahydrodipicolinate reductase (EC 1.17.1.8). Genes: dapB (SAMN04488051_104302, A0A1H4CS02)
  (S)-2,3,4,5-tetrahydrodipicolinate + NAD(+) + H2O = (2S,4S)-4-hydroxy-2,3,4,5-tetrahydrodipicolinate + NADH + H(+) [RHEA:35323]
  (S)-2,3,4,5-tetrahydrodipicolinate + NADP(+) + H2O = (2S,4S)-4-hydroxy-2,3,4,5-tetrahydrodipicolinate + NADPH + H(+) [RHEA:35331]

Sub-pathway: LL-2,6-diaminopimelate from (S)-tetrahydrodipicolinate (succinylase route)
Step 1 of 3: 2,3,4,5-tetrahydropyridine-2,6-dicarboxylate N-succinyltransferase (EC 2.3.1.117). Genes: dapD (SAMN04488051_109108, A0A1H4F9W5)
  (S)-2,3,4,5-tetrahydrodipicolinate + succinyl-CoA + H2O = (S)-2-succinylamino-6-oxoheptanedioate + CoA [RHEA:17325]
Step 3 of 3: succinyl-diaminopimelate desuccinylase (EC 3.5.1.18). Genes: dapE (SAMN04488051_10397, A0A1H4B061)
  N-succinyl-(2S,6S)-2,6-diaminopimelate + H2O = (2S,6S)-2,6-diaminopimelate + succinate [RHEA:22608]

Sub-pathway: DL-2,6-diaminopimelate from LL-2,6-diaminopimelate
Step 1 of 1: diaminopimelate epimerase (EC 5.1.1.7). Genes: dapF (SAMN04488051_1079, A0A1H4EGN5)
  (2S,6S)-2,6-diaminopimelate = meso-2,6-diaminopimelate [RHEA:15393]

Sub-pathway: L-lysine from DL-2,6-diaminopimelate
Step 1 of 1: diaminopimelate decarboxylase (EC 4.1.1.20). Genes: lysA (SAMN04488051_101402, A0A1H3XWR5), lysA (SAMN04488051_10710, A0A1H4EG23)
  meso-2,6-diaminopimelate + H(+) = L-lysine + CO2 [RHEA:15101]
